Pathway: Mismatch repair - Carex rostrata (bottle sedge)
KEGG pathway crot03430
Organism: Carex rostrata (bottle sedge) (Eukaryotes > Plants > Monocots > Sedge family)
Projected from a reference pathway through KEGG orthologs, so not all of it need apply to this organism.
Only part of this genome's gene assignments is listed here.
Class: Genetic Information Processing > Replication and repair

DNA mismatch repair (MMR) is a highly conserved biological pathway that plays a key role in maintaining genomic stability. MMR corrects DNA mismatches generated during DNA replication, thereby preventing mutations from becoming permanent in dividing cells. MMR also suppresses homologous recombination and was recently shown to play a role in DNA damage signaling. Defects in MMR are associated with genome-wide instability, predisposition to certain types of cancer including HNPCC, resistance to certain chemotherapeutic agents, and abnormalities in meiosis and sterility in mammalian systems. The Escherichia coli MMR pathway has been extensively studied and is well characterized. In E. coli, the mismatch-activated MutS-MutL-ATP complex licenses MutH to incise the nearest unmethylated GATC sequence. UvrD and an exonuclease generate a gap. This gap is filled by pol III and DNA ligase. The GATC sites are then methylated by Dam. Several human MMR proteins have been identified based on their homology to E. coli MMR proteins. These include human homologs of MutS and MutL. Although E. coli MutS and MutL proteins are homodimers, human MutS and MutL homologs are heterodimers. The role of hemimethylated dGATC sites as a signal for strand discrimination is not conserved from E. coli to human. Human MMR is presumed to be nick-directed in vivo, and is thought to discriminate daughter and template strands using a strand-specific nick.

Genes
- 144552903: DNA polymerase delta subunit 1 [K02327; EC 2.7.7.7]
- 144568156: proliferating cell nuclear antigen [K04802]
- MSH2 (144574598): DNA mismatch repair protein MSH2 [K08735]
- EMB1968 (144553069): replication factor C subunit 2/4 [K10755]
- RFC2 (144562126): replication factor C subunit 2/4 [K10755]
- 144553351: replication factor C subunit 3/5 [K10756]
- EMB2775 (144557715): replication factor C subunit 3/5 [K10756]
